Clusters of the STRING functional association network
Organism: Gossypium raimondii
Each line gives the genes, then the name.

A0A0D2MBL4, A0A0D2RM82, A0A0D2SN67, A0A0D2T2N6, A0A0D2TDU7, A0A0D2V6D5 -> RNA polymerase II transcription regulator complex, and DYW domain
A0A0D2N377, A0A0D2PI16, A0A0D2QHF5, A0A0D2RAB6, A0A0D2RAC0, A0A0D2RNV3, A0A0D2SG47, A0A0D2SSR9, A0A0D2U5J9, A0A0D2VFY3, A0A0D2W8H9 -> Response to monoamine, and Tensin phosphatase, C2 domain
A0A0D2N377, A0A0D2PI16, A0A0D2RAC0, A0A0D2SG47, A0A0D2VFY3, A0A0D2W8H9 -> Response to monoamine
A0A0D2P4G2, A0A0D2PSP7, A0A0D2QIL2, A0A0D2S7C7, A0A0D2S7W2, A0A0D2SIU8, A0A0D2SR34, A0A0D2TLC3, A0A0D2TYJ2, A0A0D2UWH9, A0A0D2VCH0 -> Mixed, incl. Sulfation, and Calcium-binding EGF-like domain
A0A0D2QIL2, A0A0D2S7W2, A0A0D2SR34, A0A0D2TLC3, A0A0D2VCH0 -> Sulfotransferase family, and Calcium-binding EGF-like domain
A0A0D2P4G2, A0A0D2PSP7, A0A0D2S7C7, A0A0D2SIU8, A0A0D2UWH9 -> Mixed, incl. Protein of unknown function (DUF789), and Mitochondrial termination factor repeats
A0A0D2LUG7, A0A0D2NAD5, A0A0D2PS56, A0A0D2QBK7, A0A0D2QLK2, A0A0D2QPX6, A0A0D2QYK0, A0A0D2R114, A0A0D2RBI0, A0A0D2RCN9, A0A0D2RPQ6, A0A0D2S619, A0A0D2T6D6, A0A0D2T917, A0A0D2U0K4, A0A0D2UU36, A0A0D2VBN9 -> Peptidase A22B, signal peptide peptidase, and Ubiquitin carboxyl-terminal hydrolase
A0A0D2NAD5, A0A0D2QBK7, A0A0D2QLK2, A0A0D2QPX6, A0A0D2QYK0, A0A0D2R114, A0A0D2RCN9, A0A0D2T6D6, A0A0D2T917, A0A0D2UU36 -> Peptidase A22B, signal peptide peptidase, and Leucine Rich repeats (2 copies)
A0A0D2QBK7, A0A0D2QYK0, A0A0D2R114, A0A0D2RCN9, A0A0D2T6D6 -> Presenilin, signal peptide peptidase, family, and Pentacotripeptide-repeat region of PRORP
A0A0D2LUG7, A0A0D2PS56, A0A0D2RBI0, A0A0D2RPQ6, A0A0D2S619, A0A0D2U0K4 -> Ubiquitin carboxyl-terminal hydrolase
A0A0D2MCL9, A0A0D2PAP6, A0A0D2UET9, A0A0D2UP68, A0A0D2UPE9 -> B3 DNA binding domain, and Ring finger
A0A0D2MZE9, A0A0D2MZY6, A0A0D2N7S0, A0A0D2NKW8, A0A0D2PE17, A0A0D2PX05, A0A0D2QHK5, A0A0D2QSS7, A0A0D2QTZ9, A0A0D2R161, A0A0D2R1L8, A0A0D2R2R7, A0A0D2R756, A0A0D2RG68, A0A0D2RK23, A0A0D2RQ18, A0A0D2RXM1, A0A0D2S3X7, A0A0D2S6W3, A0A0D2SH25, A0A0D2SKI4, A0A0D2SLM4, A0A0D2SQ29, A0A0D2SRQ9, A0A0D2SWY1, A0A0D2T0R0, A0A0D2T298, A0A0D2TA51, A0A0D2TCB2, A0A0D2TE72, A0A0D2TWN9, A0A0D2TXR6, A0A0D2UDI0, A0A0D2UPB4, A0A0D2UQI3, A0A0D2V634, A0A0D2V644, A0A0D2V6C5, A0A0D2VAA1 -> Mixed, incl. Herpesvirus UL139, cytomegalovirus, and Positive regulation of abscisic acid-activated signaling pathway
A0A0D2MZE9, A0A0D2N7S0, A0A0D2PX05, A0A0D2QHK5, A0A0D2QSS7, A0A0D2QTZ9, A0A0D2R161, A0A0D2R1L8, A0A0D2R756, A0A0D2RG68, A0A0D2RXM1, A0A0D2S3X7, A0A0D2SH25, A0A0D2SKI4, A0A0D2SQ29, A0A0D2SWY1, A0A0D2T0R0, A0A0D2T298, A0A0D2TA51, A0A0D2TCB2, A0A0D2TE72, A0A0D2TWN9, A0A0D2TXR6, A0A0D2UDI0, A0A0D2V644, A0A0D2V6C5, A0A0D2VAA1 -> Mixed, incl. Herpesvirus UL139, cytomegalovirus, and LOG2-like, modified RING finger, C3HC5-type
A0A0D2MZE9, A0A0D2N7S0, A0A0D2PX05, A0A0D2QHK5, A0A0D2QSS7, A0A0D2QTZ9, A0A0D2R161, A0A0D2RG68, A0A0D2RXM1, A0A0D2S3X7, A0A0D2SH25, A0A0D2SKI4, A0A0D2SQ29, A0A0D2SWY1, A0A0D2T0R0, A0A0D2TA51, A0A0D2TCB2, A0A0D2TE72, A0A0D2TWN9, A0A0D2V644, A0A0D2V6C5, A0A0D2VAA1 -> Mixed, incl. LOG2-like, modified RING finger, C3HC5-type, and Positive regulation of abscisic acid-activated signaling pathway
A0A0D2MZE9, A0A0D2N7S0, A0A0D2QHK5, A0A0D2QSS7, A0A0D2QTZ9, A0A0D2S3X7, A0A0D2SKI4, A0A0D2SQ29, A0A0D2TCB2, A0A0D2TE72, A0A0D2TWN9 -> Mixed, incl. Regulation of hydrogen peroxide biosynthetic process, and Probable E3 ubiquitin-protein ligase XERICO-like
A0A0D2N7S0, A0A0D2QHK5, A0A0D2QSS7, A0A0D2QTZ9, A0A0D2TCB2, A0A0D2TE72 -> Regulation of hydrogen peroxide biosynthetic process, and Probable E3 ubiquitin-protein ligase XERICO-like
A0A0D2NGY1, A0A0D2PHE4, A0A0D2RQ06, A0A0D2SFI4, A0A0D2UX98 -> Prefoldin subunit, and Potential Monad-binding region of RPAP3
A0A0D2PX05, A0A0D2R161, A0A0D2RG68, A0A0D2T0R0, A0A0D2V644, A0A0D2V6C5 -> RCHY1, zinc-ribbon, and Zinc-ribbon
A0A0D2MZY6, A0A0D2NKW8, A0A0D2R2R7, A0A0D2RK23, A0A0D2RQ18, A0A0D2UPB4 -> K+ potassium transporter, and EamA domain
A0A0D2LY23, A0A0D2LYS1, A0A0D2N9Y1, A0A0D2NET1, A0A0D2NY50, A0A0D2PKX3, A0A0D2PQD5, A0A0D2PVR8, A0A0D2PY34, A0A0D2QGY8, A0A0D2QMK6, A0A0D2R2E5, A0A0D2R7G6, A0A0D2RMT1, A0A0D2RWG1, A0A0D2SIS3, A0A0D2SJD8, A0A0D2T0C5, A0A0D2T4M3, A0A0D2TQI8, A0A0D2UMC8, A0A0D2UV81, A0A0D2V7L4, A0A0D2VAR7 -> Mixed, incl. Glycoside hydrolase, family 3, N-terminal, and E3 ubiquitin ligase BIG BROTHER-like
A0A0D2LY23, A0A0D2LYS1, A0A0D2N9Y1, A0A0D2PQD5, A0A0D2PY34, A0A0D2QGY8, A0A0D2R7G6, A0A0D2RWG1, A0A0D2SIS3, A0A0D2SJD8, A0A0D2T0C5, A0A0D2T4M3, A0A0D2TQI8, A0A0D2UMC8, A0A0D2UV81, A0A0D2VAR7 -> Glycoside hydrolase, family 3, N-terminal, and Ring finger
A0A0D2LY23, A0A0D2LYS1, A0A0D2PY34, A0A0D2T0C5, A0A0D2T4M3 -> Glycoside hydrolase, family 3, N-terminal
A0A0D2QGY8, A0A0D2R7G6, A0A0D2SIS3, A0A0D2SJD8, A0A0D2TQI8, A0A0D2UMC8, A0A0D2UV81, A0A0D2VAR7 -> Beta-D-xylosidase, and Ring finger
A0A0D2NET1, A0A0D2NY50, A0A0D2PVR8, A0A0D2QMK6, A0A0D2R2E5, A0A0D2V7L4 -> Mixed, incl. E3 ubiquitin ligase BIG BROTHER-like, and RING-H2 finger protein ATL20-22-like
A0A0D2LVZ3, A0A0D2MLY0, A0A0D2PCE6, A0A0D2Q2E7, A0A0D2QCN9, A0A0D2QIN3, A0A0D2QWP0, A0A0D2R2J1, A0A0D2R598, A0A0D2RZW9, A0A0D2S0X1, A0A0D2S2X6, A0A0D2S4L8, A0A0D2SNV8, A0A0D2SRK7, A0A0D2TDD4, A0A0D2TFE8, A0A0D2TRP1, A0A0D2U189, A0A0D2U7C5, A0A0D2UG32, A0A0D2UMQ7, A0A0D2VG92, A0A0D2VL77, A0A0D2W5X7 -> Hsp20/alpha crystallin family, and ClpA/B, conserved site 2
A0A0D2Q1E2, A0A0D2SC71, A0A0D2TY12, A0A0D2ULG9, A0A0D2UZ96, A0A0D2V9J4, A0A0D2VF21 -> 28kDa heat- and acid-stable phosphoprotein, and RMND1/Sif2-Sif3/Mrx10, DUF155
A0A0D2LVZ3, A0A0D2MLY0, A0A0D2Q2E7, A0A0D2QCN9, A0A0D2QIN3, A0A0D2QWP0, A0A0D2R598, A0A0D2RZW9, A0A0D2S2X6, A0A0D2S4L8, A0A0D2SNV8, A0A0D2SRK7, A0A0D2TDD4, A0A0D2U189, A0A0D2U7C5, A0A0D2UG32, A0A0D2UMQ7, A0A0D2W5X7 -> Hsp20/alpha crystallin family, and Multiprotein bridging factor 1
A0A0D2LVZ3, A0A0D2MLY0, A0A0D2Q2E7, A0A0D2QIN3, A0A0D2QWP0, A0A0D2R598, A0A0D2RZW9, A0A0D2S2X6, A0A0D2SNV8, A0A0D2TDD4, A0A0D2U189, A0A0D2U7C5, A0A0D2UG32 -> Mixed, incl. Heat shock protein 21-like, and Heat shock protein HSP14.7/HSP23.5/HSP23.6-like
A0A0D2MLD4, A0A0D2N0T5, A0A0D2N806, A0A0D2N898, A0A0D2NAJ1, A0A0D2NHU5, A0A0D2NN16, A0A0D2NN20, A0A0D2NN22, A0A0D2NVF7, A0A0D2NY45, A0A0D2P5Z0, A0A0D2PF00, A0A0D2PF85, A0A0D2Q193, A0A0D2Q197, A0A0D2QHT2, A0A0D2QN01, A0A0D2QQK0, A0A0D2R7S1, A0A0D2R8U2, A0A0D2R9W9, A0A0D2RG26, A0A0D2RGB9, A0A0D2RK88, A0A0D2RRQ2, A0A0D2S0G6, A0A0D2S666, A0A0D2SCK0, A0A0D2SJ68, A0A0D2SJ73, A0A0D2SJ79, A0A0D2SKD1, A0A0D2SNC1, A0A0D2STG6, A0A0D2SUJ2, A0A0D2T3T3, A0A0D2TQV4, A0A0D2U118, A0A0D2U119, A0A0D2U630, A0A0D2U633, A0A0D2U642, A0A0D2U646, A0A0D2U711, A0A0D2UEJ8, A0A0D2V1K6, A0A0D2VH20, A0A0D2VHV2, A0A0D2VHV6, A0A0D2VJF2, A0A0D2VJF5, A0A0D2VJH1, A0A0D2W747, A0A0D2W8Z6 -> 2OG-Fe(II) oxygenase superfamily
A0A0D2MLD4, A0A0D2N0T5, A0A0D2N806, A0A0D2N898, A0A0D2NAJ1, A0A0D2NHU5, A0A0D2NN16, A0A0D2NN20, A0A0D2NN22, A0A0D2NVF7, A0A0D2NY45, A0A0D2P5Z0, A0A0D2PF00, A0A0D2PF85, A0A0D2Q193, A0A0D2Q197, A0A0D2QHT2, A0A0D2QN01, A0A0D2QQK0, A0A0D2R7S1, A0A0D2R8U2, A0A0D2R9W9, A0A0D2RG26, A0A0D2RGB9, A0A0D2RK88, A0A0D2RRQ2, A0A0D2S0G6, A0A0D2S666, A0A0D2SCK0, A0A0D2SJ68, A0A0D2SJ73, A0A0D2SJ79, A0A0D2SKD1, A0A0D2SNC1, A0A0D2SUJ2, A0A0D2T3T3, A0A0D2TQV4, A0A0D2U630, A0A0D2U633, A0A0D2U642, A0A0D2U646, A0A0D2U711, A0A0D2VH20, A0A0D2VHV2, A0A0D2VHV6, A0A0D2VJF2, A0A0D2VJF5, A0A0D2VJH1, A0A0D2W747, A0A0D2W8Z6 -> 2OG-Fe(II) oxygenase superfamily
A0A0D2MLD4, A0A0D2N0T5, A0A0D2N806, A0A0D2N898, A0A0D2NAJ1, A0A0D2NN16, A0A0D2NN22, A0A0D2NVF7, A0A0D2NY45, A0A0D2PF00, A0A0D2PF85, A0A0D2Q193, A0A0D2Q197, A0A0D2QHT2, A0A0D2QN01, A0A0D2QQK0, A0A0D2R7S1, A0A0D2RG26, A0A0D2RGB9, A0A0D2RK88, A0A0D2RRQ2, A0A0D2S666, A0A0D2SCK0, A0A0D2SJ68, A0A0D2SJ79, A0A0D2SKD1, A0A0D2SUJ2, A0A0D2T3T3, A0A0D2TQV4, A0A0D2U630, A0A0D2U633, A0A0D2U642, A0A0D2VH20, A0A0D2VHV2, A0A0D2VHV6, A0A0D2VJF2, A0A0D2VJF5, A0A0D2W747, A0A0D2W8Z6 -> 2OG-Fe(II) oxygenase superfamily
A0A0D2MLD4, A0A0D2N0T5, A0A0D2N806, A0A0D2N898, A0A0D2NAJ1, A0A0D2NN16, A0A0D2NN22, A0A0D2NVF7, A0A0D2NY45, A0A0D2PF00, A0A0D2PF85, A0A0D2Q193, A0A0D2Q197, A0A0D2QHT2, A0A0D2QQK0, A0A0D2R7S1, A0A0D2RGB9, A0A0D2RK88, A0A0D2RRQ2, A0A0D2S666, A0A0D2SJ68, A0A0D2SJ79, A0A0D2SUJ2, A0A0D2U630, A0A0D2U633, A0A0D2U642, A0A0D2VH20, A0A0D2VHV2, A0A0D2VHV6, A0A0D2VJF2, A0A0D2VJF5, A0A0D2W8Z6 -> 2OG-Fe(II) oxygenase superfamily
A0A0D2MLY0, A0A0D2QIN3, A0A0D2QWP0, A0A0D2RZW9, A0A0D2TDD4, A0A0D2U7C5 -> Mixed, incl. Heat shock protein 21-like, and Heat shock protein HSP14.7/HSP23.5/HSP23.6-like
A0A0D2MLD4, A0A0D2NAJ1, A0A0D2NN16, A0A0D2NN22, A0A0D2NVF7, A0A0D2PF00, A0A0D2PF85, A0A0D2QQK0, A0A0D2R7S1, A0A0D2RRQ2, A0A0D2SJ68, A0A0D2SJ79, A0A0D2SUJ2, A0A0D2U630, A0A0D2U642, A0A0D2VHV2, A0A0D2VJF5, A0A0D2W8Z6 -> Glycosyl compound biosynthetic process, and Fruit ripening
A0A0D2NAJ1, A0A0D2NN16, A0A0D2NN22, A0A0D2QQK0, A0A0D2SJ79, A0A0D2U642, A0A0D2VHV2, A0A0D2W8Z6 -> Mixed, incl. Gibberellin 20-oxidase activity, and Fruit ripening
A0A0D2NVF7, A0A0D2PF00, A0A0D2PF85, A0A0D2R7S1, A0A0D2RRQ2, A0A0D2SJ68, A0A0D2SUJ2, A0A0D2VJF5 -> Mixed, incl. C-19 gibberellin 2-beta-dioxygenase activity, and 4Fe-4S ferredoxin-type, iron-sulphur binding domain
A0A0D2N898, A0A0D2Q193, A0A0D2RGB9, A0A0D2S666, A0A0D2VH20, A0A0D2VHV6 -> Cell death in response to hydrogen peroxide, and Non-haem dioxygenase in morphine synthesis N-terminal
A0A0D2QN01, A0A0D2RG26, A0A0D2SCK0, A0A0D2SKD1, A0A0D2T3T3, A0A0D2TQV4, A0A0D2W747 -> Coumarin biosynthetic process, and S-glycoside biosynthetic process
A0A0D2NHU5, A0A0D2NN20, A0A0D2P5Z0, A0A0D2R8U2, A0A0D2R9W9, A0A0D2S0G6, A0A0D2SJ73, A0A0D2SNC1, A0A0D2U646, A0A0D2U711, A0A0D2VJH1 -> 2OG-Fe(II) oxygenase superfamily
A0A0D2NN20, A0A0D2R9W9, A0A0D2S0G6, A0A0D2SNC1, A0A0D2U646 -> Mixed, incl. 1-aminocyclopropane-1-carboxylate oxidase activity, and S-glycoside biosynthetic process
